CDP-diacylglycerol biosynthesis in Subtercola vilae

Class: Phospholipid metabolism. Proteins placed by automatic annotation (unreviewed entries).

Sub-pathway: CDP-diacylglycerol from sn-glycerol 3-phosphate
Step 3 of 3: phosphatidate cytidylyltransferase (EC 2.7.7.41). Genes: D4765_06690 (A0A4T2C7Q5)
  a 1,2-diacyl-sn-glycero-3-phosphate + CTP + H(+) = a CDP-1,2-diacyl-sn-glycerol + diphosphate [RHEA:16229]
